# Sulfur metabolism - Shewanella acanthi
KEGG pathway sach00920
Organism: Shewanella acanthi (Prokaryotes > Bacteria > other Gammaproteobacteria > Shewanella)
Genes are placed on KEGG's reference pathway by orthology. The organism may not use every step.
Only part of this genome's gene assignments is listed here.
Class: Metabolism > Energy metabolism

[Assimilatory sulfate reduction, sulfate => H2S (module M00176, complete in this genome)]
1. Sulfate <=> Adenylyl sulfate. ATP + Sulfate <=> Diphosphate + Adenylyl sulfate (R00529, EC 2.7.7.4). Catalysed by sulfate adenylyltransferase subunit 1: cysN (K0H61_03645); sulfate adenylyltransferase subunit 2: cysD (K0H61_03640).
2. Adenylyl sulfate => 3'-Phosphoadenylyl sulfate. ATP + Adenylyl sulfate <=> ADP + 3'-Phosphoadenylyl sulfate (R00509, EC 2.7.1.25). Catalysed by adenylylsulfate kinase: cysC (K0H61_03655).
3. 3'-Phosphoadenylyl sulfate => Sulfite. Reaction R02021.
4. Sulfite <=> Hydrogen sulfide. Hydrogen sulfide + 3 NADP+ + 3 H2O <=> Sulfite + 3 NADPH + 3 H+ (R00858, EC 1.8.1.2). Catalysed by sulfite reductase (NADPH) hemoprotein beta-component: cysI (K0H61_03605).

[Cysteine biosynthesis, serine => cysteine (module M00021, complete in this genome)]
1. L-Serine => O-Acetyl-L-serine. L-Serine + Acetyl-CoA <=> O-Acetyl-L-serine + CoA (R00586, EC 2.3.1.30). Catalysed by serine O-acetyltransferase: cysE (K0H61_08105).
2. O-Acetyl-L-serine + Hydrogen sulfide => L-Cysteine. O-Acetyl-L-serine + Hydrogen sulfide <=> L-Cysteine + Acetate (R00897, EC 2.5.1.47). Catalysed by cysteine synthase: cysK (K0H61_06650), cysK (K0H61_07835).

[Further reactions]
- 3-(Methylthio)propanoyl-CoA => 3-(Methylthio)acryloyl-CoA. 3-(Methylthio)propanoyl-CoA + Acceptor <=> 3-(Methylthio)acryloyl-CoA + Reduced acceptor (R11130, EC 1.3.99.41). Catalysed by 3-(methylsulfanyl)propanoyl-CoA dehydrogenase: K0H61_09120.
- 3'-Phosphoadenylyl sulfate => Adenylyl sulfate. 3'-Phosphoadenylyl sulfate + H2O <=> Adenylyl sulfate + Orthophosphate (R00508, EC 3.1.3.7). Catalysed by 3'(2'), 5'-bisphosphate nucleotidase: cysQ (K0H61_00585), cysQ (K0H61_11740).
- O-Succinyl-L-homoserine + Hydrogen sulfide => Succinate + L-Homocysteine. O-Succinyl-L-homoserine + Hydrogen sulfide <=> L-Homocysteine + Succinate (R01288, EC 2.5.1.48). Catalysed by cystathionine gamma-synthase: metB (K0H61_15285).
- Thiosulfate => Sulfite. Thiosulfate + Cyanide ion <=> Sulfite + Thiocyanate (R01931, EC 2.8.1.1). Catalysed by thiosulfate sulfurtransferase: glpE (K0H61_17225).
- L-Homoserine => O-Succinyl-L-homoserine. Succinyl-CoA + L-Homoserine <=> CoA + O-Succinyl-L-homoserine (R01777, EC 2.3.1.46). Catalysed by homoserine O-succinyltransferase/O-acetyltransferase: metA (K0H61_11645).

[Other genes on the map]
- cysT (K0H61_10465): sulfate/thiosulfate transport system permease protein [K02046]
- cysW (K0H61_10470): sulfate/thiosulfate transport system permease protein [K02047]
- cysP (K0H61_10460): sulfate/thiosulfate transport system substrate-binding protein [K02048]

[Modules complete in this genome]
- Cysteine biosynthesis, serine => cysteine (M00021)
- Assimilatory sulfate reduction, sulfate => H2S (M00176)
